MapMan bin: Amino acid metabolism > degradation > branched-chain amino acid > isoleucine
Species: Beta vulgaris
Database: MapMan bin assignment (PLAZA 5.0)
Identifier: 4.2.7.7
Parent bin: Amino acid metabolism > degradation > branched-chain amino acid
Child terms with annotated genes: Amino acid metabolism > degradation > branched-chain amino acid > isoleucine > 3-hydroxypropionate dehydrogenase (1)

Amino acid metabolism > degradation > branched-chain amino acid > isoleucine > 3-hydroxypropionate dehydrogenase (1):
EL10Ac8g19545
